Complex: Predicted complex UBAP2-UBAP2L-YTHDF1-YTHDF2 and others
Organism: Homo sapiens
Complex Portal accession: CPX-23775

Components:
UBAP2L (Ubiquitin-associated protein 2-like, UniProt Q14157)
UBAP2 (Ubiquitin-associated protein 2, UniProt Q5T6F2)
YTHDF3 (YTH domain-containing family protein 3, UniProt Q7Z739)
ZNF598 (E3 ubiquitin-protein ligase ZNF598, UniProt Q86UK7)
ZC3H7A (Zinc finger CCCH domain-containing protein 7A, UniProt Q8IWR0)
YTHDF1 (YTH domain-containing family protein 1, UniProt Q9BYJ9)
YTHDF2 (YTH domain-containing family protein 2, UniProt Q9Y5A9)

hu.MAP: huMAP3_10590.1
Evidence: machine learning method evidence used in automatic assertion (ECO:0008004)